Thiamine biosynthesis in Symbiobacterium thermophilum IAM 14863

Genome GCF_000009905.1 (Clostridia); 5 of 11 orthologous groups present.

- ThiD, Hydroxymethylpyrimidine/phosphomethylpyrimidine kinase (COG0351; EC 2.7.1.49;EC 2.7.4.7): STH_RS00820 (WP_011194291.1, 281 aa), STH_RS14240 (WP_011196981.1, 269 aa)
- ThiE, Thiamine monophosphate synthase (COG0352; EC 2.5.1.3): STH_RS16695 (WP_011194292.1, 480 aa)
- ThiH, 2-iminoacetate synthase ThiH (COG1060; EC 4.1.99.19): STH_RS01865 (WP_011194488.1, 469 aa), STH_RS04225 (WP_242654570.1, 411 aa)
- ThiM, Hydroxyethylthiazole kinase (COG2145; EC 2.7.1.50): STH_RS16695 (WP_011194292.1, 480 aa)
- ThiN, Thiamine pyrophosphokinase (COG1564; EC 2.7.6.2): STH_RS05380 (WP_011195184.1, 216 aa)
Not found in this genome: ThiC (COG0422), ThiS (COG2104), ThiI (COG0301), ThiG (COG2022), ThiL (COG0611), ThiR (COG1992)
